Nitrogen metabolism in Ferrithrix thermotolerans DSM 19514
Subsystem of EMBL GEMs Ferrithrix thermotolerans DSM 19514, a genome-scale metabolic model of Ferrithrix thermotolerans DSM 19514. It holds 3 reactions and 1 gene.
The model file names no subsystems; reactions are grouped by the subsystem or pathway that their identifiers have in BiGG, VMH, KEGG or MetaCyc, so a group may be only a fragment of its pathway.

1. GLYCL 2, EC 2.1.2.10
   CO2 + 5,10-Methylenetetrahydrofolate + NADH + Ammonium → Glycine + NAD+ + 5,6,7,8-Tetrahydrofolate  (cytosol)
   Genes: WP_072789332.1

2. Nitrate reductase (Menaquinol-8) (periplasm), EC 1.7.99.4
   Menaquinol 8 [cytosol] + Nitrate [periplasm] → Menaquinone 8 [cytosol] + H2O [periplasm] + Nitrite [periplasm]

3. Nitrite Reductase (Ubiquinole-8, periplasm)
   3 Ubiquinol-8 [cytosol] + 2 H+ [periplasm] + Nitrite [periplasm] → 3 Ubiquinone-8 [cytosol] + 2 H2O [periplasm] + Ammonium [periplasm]